One subsystem of Minicystis-rosea (paromita98/RECONSTRUCTION-OF-GENOME-SCALE-METABOLIC-MODEL), a genome-scale metabolic model of Minicystis rosea: 5 reactions and 7 genes.

- O2 + Hydroxyquinol -> 2 H+ + Maleylacetate in the cytosol. Benzene-1,2,4-triol:oxygen 1,2-oxidoreductase (decyclizing) (EC 1.13.11.37), no gene assigned.
- H+ + NADH + Maleylacetate -> NAD + 3-Oxoadipate in the cytosol. 3-oxoadipate:NAD+ oxidoreductase (EC 1.3.1.32), encoded by NZ_CP016211_1_13020387_13018873 or NZ_CP016211_1_14442494_14441388 or NZ_CP016211_1_15299171_15297720 or NZ_CP016211_1_15517313_15515907 or NZ_CP016211_1_2927564_2926212 or NZ_CP016211_1_3965254_3966495 or NZ_CP016211_1_6728941_6727532.
- H+ + NADPH + Maleylacetate -> NADP + 3-Oxoadipate in the cytosol. 3-oxoadipate:NADP+ oxidoreductase (EC 1.3.1.32), encoded by NZ_CP016211_1_13020387_13018873 or NZ_CP016211_1_14442494_14441388 or NZ_CP016211_1_15299171_15297720 or NZ_CP016211_1_15517313_15515907 or NZ_CP016211_1_2927564_2926212 or NZ_CP016211_1_3965254_3966495 or NZ_CP016211_1_6728941_6727532.
- O2 + Hydroxyquinol -> 2 H+ + 3-Hydroxy-cis,cis-muconate in the cytosol. Benzene-1,2,4-triol:oxygen 1,2-oxidoreductase (decyclizing) (EC 1.13.11.37), no gene assigned.
- H+ + NADH + 5-Methylmaleylacetate -> NAD + 2-Methyl-3-oxoadipate in the cytosol. maleylacetate reductase (EC 1.3.1.32), encoded by NZ_CP016211_1_13020387_13018873 or NZ_CP016211_1_14442494_14441388 or NZ_CP016211_1_15299171_15297720 or NZ_CP016211_1_15517313_15515907 or NZ_CP016211_1_2927564_2926212 or NZ_CP016211_1_3965254_3966495 or NZ_CP016211_1_6728941_6727532.

Genes: NZ_CP016211_1_13020387_13018873, NZ_CP016211_1_14442494_14441388, NZ_CP016211_1_15299171_15297720, NZ_CP016211_1_15517313_15515907, NZ_CP016211_1_2927564_2926212, NZ_CP016211_1_3965254_3966495, NZ_CP016211_1_6728941_6727532

Subsystem: resorcinol degradation